2-deoxy-D-ribose 1-phosphate degradation in Limnospira maxima CS-328

Class: Carbohydrate degradation. Proteins placed by automatic annotation (unreviewed entries).

Sub-pathway: D-glyceraldehyde 3-phosphate and acetaldehyde from 2-deoxy-alpha-D-ribose 1-phosphate
Step 2 of 2: deoxyribose-phosphate aldolase (EC 4.1.2.4). Genes: deoC (AmaxDRAFT_5021, B5W8C1)
  2-deoxy-D-ribose 5-phosphate = D-glyceraldehyde 3-phosphate + acetaldehyde [RHEA:12821]
